Vesicle trafficking > Golgi-ER retrograde trafficking > vesicle tethering > COG tethering complex
Lupinus albus, MapMan bin assignment (PLAZA 5.0)

Identifier: 22.2.3.1
Parent bin: Vesicle trafficking > Golgi-ER retrograde trafficking > vesicle tethering
Child terms with annotated genes: Vesicle trafficking > Golgi-ER retrograde trafficking > vesicle tethering > COG tethering complex > component COG1 (2); Vesicle trafficking > Golgi-ER retrograde trafficking > vesicle tethering > COG tethering complex > component COG2 (1); Vesicle trafficking > Golgi-ER retrograde trafficking > vesicle tethering > COG tethering complex > component COG3 (1); Vesicle trafficking > Golgi-ER retrograde trafficking > vesicle tethering > COG tethering complex > component COG4 (2); Vesicle trafficking > Golgi-ER retrograde trafficking > vesicle tethering > COG tethering complex > component COG5 (1); Vesicle trafficking > Golgi-ER retrograde trafficking > vesicle tethering > COG tethering complex > component COG6 (2); Vesicle trafficking > Golgi-ER retrograde trafficking > vesicle tethering > COG tethering complex > component COG7 (1); Vesicle trafficking > Golgi-ER retrograde trafficking > vesicle tethering > COG tethering complex > component COG8 (1)

Vesicle trafficking > Golgi-ER retrograde trafficking > vesicle tethering > COG tethering complex > component COG1 (2):
Lalb_Chr21g0313231, Lalb_Chr02g0151301

Vesicle trafficking > Golgi-ER retrograde trafficking > vesicle tethering > COG tethering complex > component COG2 (1):
Lalb_Chr07g0183361

Vesicle trafficking > Golgi-ER retrograde trafficking > vesicle tethering > COG tethering complex > component COG3 (1):
- Lalb_Chr13g0299181

Vesicle trafficking > Golgi-ER retrograde trafficking > vesicle tethering > COG tethering complex > component COG4 (2):
- Lalb_Chr18g0044711
- Lalb_Chr15g0076531

Vesicle trafficking > Golgi-ER retrograde trafficking > vesicle tethering > COG tethering complex > component COG5 (1):
Lalb_Chr17g0348211

Vesicle trafficking > Golgi-ER retrograde trafficking > vesicle tethering > COG tethering complex > component COG6 (2):
- Lalb_Chr09g0324961
- Lalb_Chr16g0380331

Vesicle trafficking > Golgi-ER retrograde trafficking > vesicle tethering > COG tethering complex > component COG7 (1):
Lalb_Chr03g0024271

Vesicle trafficking > Golgi-ER retrograde trafficking > vesicle tethering > COG tethering complex > component COG8 (1):
- Lalb_Chr22g0356171
